Organism: Pukyongia salina RR4-38, genome GCF_002966125.1 (Bacteroidota); 2 of 5 orthologous groups of one pathway present.

- XapA, Purine nucleoside phosphorylase (COG0005; EC 2.4.2.1): C5O00_RS07550 (WP_105216280.1, 270 aa)
- Apt, Adenine/guanine phosphoribosyltransferases (COG0503; EC 2.4.2.7): C5O00_RS09235 (WP_105217624.1, 171 aa)
Not found in this genome: DeoD (COG0813), HptA (COG0634), Hpt1 (COG2236)

Pathway or system: Purine salvage.
